One subsystem of ecModel_batch_improved (Yeast-Species-GEMs, ec_Lachancea_thermotolerans_GEM), a genome-scale metabolic model of Lachancea thermotolerans: 111 reactions and 49 genes.

- adenosine + ATP => ADP + AMP + H+ in the cytoplasm. adenosine kinase (EC 2.7.1.20), encoded by C5DH49_LACTC.
- AMP + H+ + H2O => ammonium + IMP in the cytoplasm. adenosine monophosphate deaminase (EC 3.5.4.6), encoded by C5DM05_LACTC.
- H2O + IMP => phosphoribosyl-formamido-carboxamide in the cytoplasm. inosine monophosphate cyclohydrolase (reversible) (EC 2.1.2.3, 3.5.4.10), encoded by C5DI18_LACTC.
- phosphoribosyl-formamido-carboxamide => H2O + IMP in the cytoplasm. inosine monophosphate cyclohydrolase (EC 2.1.2.3, 3.5.4.10), encoded by C5DI18_LACTC.
- H2O + IMP + 3.3347e-07 prot_C5DLS3 => inosine + phosphate in the cytoplasm. 5'-nucleotidase (IMP) (No1), encoded by C5DLS3_LACTC.
- inosine + phosphate + 2.3343e-06 prot_C5E222 => alpha-D-ribose 1-phosphate(2-) + hypoxanthine in the cytoplasm. inosine phosphorylase (No1), encoded by C5E222_LACTC.
- alpha-D-ribose 1-phosphate(2-) => ribose-5-phosphate in the cytoplasm. phosphopentomutase (EC 5.4.2.2, 5.4.2.7), encoded by C5DGF0_LACTC or C5DDU5_LACTC.
- ATP + ribose-5-phosphate => AMP + H+ + PRPP in the cytoplasm. phosphoribosylpyrophosphate synthetase (EC 2.7.6.1), encoded by (C5DFH0_LACTC and C5DE68_LACTC) or (C5DFH0_LACTC and C5DGQ3_LACTC) or (C5DE68_LACTC and C5DKQ1_LACTC).
- adenine + PRPP => AMP + diphosphate in the cytoplasm. adenine phosphoribosyltransferase (EC 2.4.2.7), encoded by C5DLY2_LACTC.
- guanine + PRPP => diphosphate + GMP in the cytoplasm. guanine phosphoribosyltransferase (EC 2.4.2.8), encoded by C5DLR2_LACTC.
- ATP + GMP => ADP + GDP in the cytoplasm. guanylate kinase (EC 2.7.4.8), encoded by C5DLZ8_LACTC.
- dATP + GMP => dADP + GDP in the cytoplasm. guanylate kinase (GMP:dATP) (EC 2.7.4.8), encoded by C5DLZ8_LACTC.
- dADP + GDP => dATP + GMP in the cytoplasm. guanylate kinase (GMP:dATP) (reversible) (EC 2.7.4.8), encoded by C5DLZ8_LACTC.
- ATP + dADP + 1.3323e-07 prot_C5DCL3 => ADP + dATP in the cytoplasm. nucleoside diphosphate kinase (No1), encoded by C5DCL3_LACTC.
- hypoxanthine + PRPP => diphosphate + IMP in the cytoplasm. hypoxanthine phosphoribosyltransferase (Hypoxanthine) (EC 2.4.2.8), encoded by C5DLR2_LACTC.
- GTP + IMP + L-aspartate + 5.0505e-05 prot_C5DD42 => adenylo-succinate + GDP + 2 H+ + phosphate in the cytoplasm. adenylosuccinate synthase (No1), encoded by PURA_LACTC.
- adenylo-succinate + 0.00015964 prot_C5DBK4 => AMP + fumarate in the cytoplasm. adenylosuccinate lyase (No1), encoded by C5DBK4_LACTC.
- AMP + fumarate + 0.00015964 prot_C5DBK4 => adenylo-succinate in the cytoplasm. adenylosuccinate lyase (reversible) (No1), encoded by C5DBK4_LACTC.
- H2O + IMP + NAD + 0.0092593 prot_C5DFK7 => H+ + NADH + xanthosine-5-phosphate in the cytoplasm. IMP dehydrogenase (No1), encoded by C5DFK7_LACTC.
- ATP + H2O + L-glutamine + xanthosine-5-phosphate => AMP + diphosphate + GMP + 2 H+ + L-glutamate in the cytoplasm. GMP synthase (EC 6.3.5.2), encoded by C5DF65_LACTC.
- H2O + L-glutamine + PRPP + 0.0023148 prot_C5DD99 => 5-phosphoribosylamine + diphosphate + L-glutamate in the cytoplasm. phosphoribosylpyrophosphate amidotransferase (No1), encoded by C5DD99_LACTC.
- 5-phosphoribosylamine + ATP + L-glycine => 5-phospho-ribosyl-glycineamide + ADP + H+ + phosphate in the cytoplasm. phosphoribosylglycinamidine synthetase (EC 6.3.3.1, 6.3.4.13), encoded by C5DLI3_LACTC.
- 10-formyl-THF + 5-phospho-ribosyl-glycineamide => 5'-phosphoribosyl-N-formylglycineamide + H+ + THF in the cytoplasm. glycinamide ribotide transformylase (EC 2.1.2.2), encoded by C5DLT0_LACTC.
- 5'-phosphoribosyl-N-formylglycineamide + ATP + H2O + L-glutamine => 5'-phosphoribosyl-N-formylglycineamidine + ADP + H+ + L-glutamate + phosphate in the cytoplasm. 5'-phosphoribosylformyl glycinamidine synthetase (EC 6.3.5.3), encoded by C5DF96_LACTC.
- 5'-phosphoribosyl-N-formylglycineamidine + ATP => 5'-phosphoribosyl-5-aminoimidazole + ADP + 2 H+ + phosphate in the cytoplasm. phopshoribosylaminoimidazole synthetase (EC 6.3.3.1, 6.3.4.13), encoded by C5DLI3_LACTC.
- 5'-phosphoribosyl-5-aminoimidazole + ATP + CO2 + H2O + 6.9444e-06 prot_C5DJD4 => ADP + H+ + phosphate + phosphoribosyl-carboxy-aminoimidazole in the cytoplasm. phosphoribosylaminoimidazole-carboxylase (No1), encoded by C5DJD4_LACTC.
- ATP + L-aspartate + phosphoribosyl-carboxy-aminoimidazole => 5'-phosphoribosyl-4-(N-succinocarboxamide)-5-aminoimidazole + ADP + H+ + phosphate in the cytoplasm. phosphoribosyl amino imidazolesuccinocarbozamide synthetase (EC 6.3.2.6), encoded by C5DIY2_LACTC.
- 5'-phosphoribosyl-4-(N-succinocarboxamide)-5-aminoimidazole + 0.00015964 prot_C5DBK4 => AICAR + fumarate in the cytoplasm. adenylosuccinate lyase (AICAR) (No1), encoded by C5DBK4_LACTC.
- 10-formyl-THF + AICAR => phosphoribosyl-formamido-carboxamide + THF in the cytoplasm. phosphoribosylaminoimidazolecarboxamide formyltransferase (EC 2.1.2.3, 3.5.4.10), encoded by C5DI18_LACTC.
- phosphoribosyl-formamido-carboxamide + THF => 10-formyl-THF + AICAR in the cytoplasm. phosphoribosylaminoimidazolecarboxamide formyltransferase (reversible) (EC 2.1.2.3, 3.5.4.10), encoded by C5DI18_LACTC.
- ribose-5-phosphate => alpha-D-ribose 1-phosphate(2-) in the cytoplasm. phosphopentomutase (reversible) (EC 5.4.2.2, 5.4.2.7), encoded by C5DGF0_LACTC or C5DDU5_LACTC.
- alpha-D-ribose 1-phosphate(2-) + guanine + 1.7581e-06 prot_C5E222 => guanosine + phosphate in the cytoplasm. guanosine phosphorylase (reversible) (No1), encoded by C5E222_LACTC.
- guanosine + phosphate + 4.7081e-06 prot_C5E222 => alpha-D-ribose 1-phosphate(2-) + guanine in the cytoplasm. guanosine phosphorylase (No1), encoded by C5E222_LACTC.
- alpha-D-ribose 1-phosphate(2-) + hypoxanthine + 2.1872e-06 prot_C5E222 => inosine + phosphate in the cytoplasm. inosine phosphorylase (reversible) (No1), encoded by C5E222_LACTC.
- guanine + H+ + H2O + 4.2801e-07 prot_C5DD46 => 9H-xanthine + ammonium in the cytoplasm. guanine deaminase (No1), encoded by C5DD46_LACTC.
- ATP => 3',5'-cyclic AMP + diphosphate in the cytoplasm. adenylate cyclase (EC 4.6.1.1), encoded by C5DCI4_LACTC.
- 3',5'-cyclic AMP + H2O => pmet_r_0033 in the cytoplasm. 3',5'-cyclic-nucleotide phosphodiesterase (arm), encoded by C5DLG6_LACTC or C5DFY9_LACTC.
- pmet_r_0033 + 1.3228e-05 prot_C5DLG6 => AMP + H+ in the cytoplasm. 3',5'-cyclic-nucleotide phosphodiesterase (No1), encoded by C5DLG6_LACTC.
- pmet_r_0033 + 1.3228e-05 prot_C5DFY9 => AMP + H+ in the cytoplasm. 3',5'-cyclic-nucleotide phosphodiesterase (No2), encoded by C5DFY9_LACTC.
- ADP + ATP + H+ => P(1),P(4)-bis(5'-adenosyl) tetraphosphate + phosphate in the cytoplasm. ATP adenylyltransferase (EC 2.7.7.5, 2.7.7.53), encoded by C5DK05_LACTC.
- ADP + GTP + H+ => P1-(5'-adenosyl),P4-(5'-guanosyl) tetraphosphate + phosphate in the cytoplasm. ATP adenylyltransferase (EC 2.7.7.5, 2.7.7.53), encoded by C5DK05_LACTC.
- GDP + GTP + H+ => P(1),P(4)-bis(5'-guanosyl) tetraphosphate + phosphate in the cytoplasm. ATP adenylyltransferase (EC 2.7.7.5, 2.7.7.53), encoded by C5DK05_LACTC.
- ATP [cytoplasm] + H2O [cytoplasm] => ADP [cytoplasm] + H+ [extracellular] + phosphate [cytoplasm]. ATPase, cytosolic (EC 3.6.1.5, 3.6.3.6), encoded by C5DJ36_LACTC.
- ADP + H2O => AMP + H+ + phosphate in the cytoplasm. nucleoside diphosphatase (EC 3.6.1.5), encoded by C5DJ36_LACTC.
- GDP + H2O => GMP + H+ + phosphate in the cytoplasm. nucleoside diphosphatase (EC 3.6.1.5), encoded by C5DJ36_LACTC.
- H2O + UDP => H+ + phosphate + UMP in the cytoplasm. nucleoside diphosphatase (EC 3.6.1.5), encoded by C5DJ36_LACTC.
- GTP + H2O => GDP + H+ + phosphate in the cytoplasm. nucleoside triphosphatase (EC 3.6.1.5), encoded by C5DGL7_LACTC or C5DG14_LACTC or C5DCH2_LACTC or C5DJ36_LACTC.
- ADP + H+ + sulphate => 5'-adenylyl sulfate + phosphate in the cytoplasm. sulfate adenylyltransferase (ADP) (EC 2.7.7.5, 2.7.7.53), encoded by C5DK05_LACTC.
- 5'-adenylyl sulfate + ATP + 6.3131e-05 prot_C5DGL6 => 3'-phospho-5'-adenylyl sulfate + ADP + H+ in the cytoplasm. adenylyl-sulfate kinase (No1), encoded by C5DGL6_LACTC.
- 2 H+ + H2O + ureidoglycolic acid => 2 ammonium + CO2 + glyoxylate in the cytoplasm. ureidoglycolate hydrolase (EC 4.3.2.3), encoded by C5DIM9_LACTC or C5DHD0_LACTC or C5DBE1_LACTC.
- 3',5'-cyclic dAMP + H2O + 1.3228e-05 prot_C5DFY9 => dAMP + H+ in the cytoplasm. 3',5'-cyclic-nucleotide phosphodiesterase (No1), encoded by C5DFY9_LACTC.
- 3',5'-cyclic IMP + H2O + 1.3228e-05 prot_C5DFY9 => H+ + IMP in the cytoplasm. 3',5'-cyclic-nucleotide phosphodiesterase (No1), encoded by C5DFY9_LACTC.
- 3',5'-cyclic GMP + H2O + 1.3228e-05 prot_C5DFY9 => GMP + H+ in the cytoplasm. 3',5'-cyclic-nucleotide phosphodiesterase (No1), encoded by C5DFY9_LACTC.
- 3',5'-cyclic CMP + H2O + 1.3228e-05 prot_C5DFY9 => CMP + H+ in the cytoplasm. 3',5'-cyclic-nucleotide phosphodiesterase (No1), encoded by C5DFY9_LACTC.
- adenine + H+ + H2O + 5.0505e-05 prot_C5DCW0 => ammonium + hypoxanthine in the cytoplasm. adenine deaminase (No1), encoded by C5DCW0_LACTC.
- adenosine + H+ + H2O + 5.0505e-05 prot_C5DCW0 => ammonium + inosine in the cytoplasm. adenosine deaminase (No1), encoded by C5DCW0_LACTC.
- AMP + ATP => pmet_r_0148 in the cytoplasm. adenylate kinase (arm), encoded by C5E211_LACTC or C5DI74_LACTC.
- pmet_r_0148 + 5.5556e-06 prot_C5E211 => 2 ADP in the cytoplasm. adenylate kinase (No1), encoded by C5E211_LACTC.
- pmet_r_0148 + 5.5556e-06 prot_C5DI74 => 2 ADP in the cytoplasm. adenylate kinase (No2), encoded by C5DI74_LACTC.
- 2'-deoxyadenosine + H+ + H2O + 5.0505e-05 prot_C5DCW0 => 2'-deoxyinosine + ammonium in the cytoplasm. deoxyadenosine deaminase (No1), encoded by C5DCW0_LACTC.
- ATP + dTDP + 2.0886e-05 prot_C5DCL3 => ADP + dTTP in the cytoplasm. nucleoside diphosphate kinase (No1), encoded by C5DCL3_LACTC.
- ATP + GDP + 1.3323e-07 prot_C5DCL3 => ADP + GTP in the cytoplasm. nucleoside diphosphate kinase (No1), encoded by C5DCL3_LACTC.
- ATP + UDP + 1.3323e-07 prot_C5DCL3 => ADP + UTP in the cytoplasm. nucleoside-diphosphate kinase (ATP:UDP) (No1), encoded by C5DCL3_LACTC.
- H2O + UTP => H+ + phosphate + UDP in the cytoplasm. nucleoside triphosphatase (EC 3.6.1.5), encoded by C5DJ36_LACTC.
- nicotinamide ribose + phosphate + 4.9603e-06 prot_C5DCI5 + 4.9603e-06 prot_C5DLR5 + 4.9603e-06 prot_C5E222 => alpha-D-ribose 1-phosphate(2-) + H+ + nicotinamide in the cytoplasm. purine-nucleoside phosphorylase (No1), encoded by C5DLR5_LACTC and C5DCI5_LACTC and C5E222_LACTC.
- ADP + H+ + phosphoenolpyruvate + 1.1973e-06 prot_C5DG09 => ATP + pyruvate in the cytoplasm. pyruvate kinase (No1), encoded by C5DG09_LACTC.
- ADP + TRX1 => pmet_r_0974 in the cytoplasm. ribonucleotide reductase (arm), encoded by C5DEU8_LACTC or C5DCL1_LACTC or C5DBR1_LACTC.
- pmet_r_0974 + 0.00095785 prot_C5DEU8 => dADP + H2O + TRX1 disulphide in the cytoplasm. ribonucleotide reductase (No1), encoded by C5DEU8_LACTC.
- pmet_r_0974 + 0.00095785 prot_C5DCL1 => dADP + H2O + TRX1 disulphide in the cytoplasm. ribonucleotide reductase (No2), encoded by C5DCL1_LACTC.
- pmet_r_0974 + 0.00095785 prot_C5DBR1 => dADP + H2O + TRX1 disulphide in the cytoplasm. ribonucleotide reductase (No3), encoded by C5DBR1_LACTC.
- ADP + TRX1 => pmet_r_0975 in the nucleus. ribonucleotide reductase (arm), encoded by C5DEU8_LACTC or C5DCL1_LACTC or C5DBR1_LACTC.
- 0.00095785 prot_C5DEU8 [cytoplasm] + pmet_r_0975 [nucleus] => dADP [nucleus] + H2O [nucleus] + TRX1 disulphide [nucleus]. ribonucleotide reductase (No1), encoded by C5DEU8_LACTC.
- 0.00095785 prot_C5DCL1 [cytoplasm] + pmet_r_0975 [nucleus] => dADP [nucleus] + H2O [nucleus] + TRX1 disulphide [nucleus]. ribonucleotide reductase (No2), encoded by C5DCL1_LACTC.
- 0.00095785 prot_C5DBR1 [cytoplasm] + pmet_r_0975 [nucleus] => dADP [nucleus] + H2O [nucleus] + TRX1 disulphide [nucleus]. ribonucleotide reductase (No3), encoded by C5DBR1_LACTC.
- CDP + TRX1 => pmet_r_0977 in the nucleus. ribonucleotide reductase (arm), encoded by C5DEU8_LACTC or C5DCL1_LACTC or C5DBR1_LACTC.
- 0.00095785 prot_C5DEU8 [cytoplasm] + pmet_r_0977 [nucleus] => dCDP [nucleus] + H2O [nucleus] + TRX1 disulphide [nucleus]. ribonucleotide reductase (No1), encoded by C5DEU8_LACTC.
- 0.00095785 prot_C5DCL1 [cytoplasm] + pmet_r_0977 [nucleus] => dCDP [nucleus] + H2O [nucleus] + TRX1 disulphide [nucleus]. ribonucleotide reductase (No2), encoded by C5DCL1_LACTC.
- 0.00095785 prot_C5DBR1 [cytoplasm] + pmet_r_0977 [nucleus] => dCDP [nucleus] + H2O [nucleus] + TRX1 disulphide [nucleus]. ribonucleotide reductase (No3), encoded by C5DBR1_LACTC.
- GDP + TRX1 => pmet_r_0978 in the cytoplasm. ribonucleotide reductase (arm), encoded by C5DEU8_LACTC or C5DCL1_LACTC or C5DBR1_LACTC.
- 0.00095785 prot_C5DEU8 + pmet_r_0978 => dGDP + H2O + TRX1 disulphide in the cytoplasm. ribonucleotide reductase (No1), encoded by C5DEU8_LACTC.
- ADP + dGDP => ATP + dGMP in the cytoplasm. deoxyguanylate kinase (dGMP:ATP) (reversible) (EC 2.7.4.8), encoded by C5DLZ8_LACTC.
- ATP + dGMP => ADP + dGDP in the cytoplasm. deoxyguanylate kinase (dGMP:ATP) (EC 2.7.4.8), encoded by C5DLZ8_LACTC.
- ATP + dGDP + 1.3323e-07 prot_C5DCL3 => ADP + dGTP in the cytoplasm. nucleoside diphosphate kinase (No1), encoded by C5DCL3_LACTC.
- 0.00095785 prot_C5DCL1 + pmet_r_0978 => dGDP + H2O + TRX1 disulphide in the cytoplasm. ribonucleotide reductase (No2), encoded by C5DCL1_LACTC.
- 0.00095785 prot_C5DBR1 + pmet_r_0978 => dGDP + H2O + TRX1 disulphide in the cytoplasm. ribonucleotide reductase (No3), encoded by C5DBR1_LACTC.
- GDP + TRX1 => pmet_r_0979 in the nucleus. ribonucleotide reductase (arm), encoded by C5DEU8_LACTC or C5DCL1_LACTC or C5DBR1_LACTC.
- 0.00095785 prot_C5DEU8 [cytoplasm] + pmet_r_0979 [nucleus] => dGDP [nucleus] + H2O [nucleus] + TRX1 disulphide [nucleus]. ribonucleotide reductase (No1), encoded by C5DEU8_LACTC.
- 0.00095785 prot_C5DCL1 [cytoplasm] + pmet_r_0979 [nucleus] => dGDP [nucleus] + H2O [nucleus] + TRX1 disulphide [nucleus]. ribonucleotide reductase (No2), encoded by C5DCL1_LACTC.
- 0.00095785 prot_C5DBR1 [cytoplasm] + pmet_r_0979 [nucleus] => dGDP [nucleus] + H2O [nucleus] + TRX1 disulphide [nucleus]. ribonucleotide reductase (No3), encoded by C5DBR1_LACTC.
- ATP + H+ + sulphate + 0.00018643 prot_C5DCC5 => 5'-adenylyl sulfate + diphosphate in the cytoplasm. sulfate adenylyltransferase (No1), encoded by C5DCC5_LACTC.
- allantoin + H2O => allantoate + H+ in the cytoplasm. allantoinase, reaction (EC 3.5.2.5), encoded by C5DIX9_LACTC.
- allantoate + H+ => allantoin + H2O in the cytoplasm. allantoinase, reaction (reversible) (EC 3.5.2.5), encoded by C5DIX9_LACTC.
- CDP + H2O => CMP + H+ + phosphate in the cytoplasm. nucleoside diphosphatase (EC 3.6.1.5), encoded by C5DJ36_LACTC.
- H2O + IDP => H+ + IMP + phosphate in the cytoplasm. nucleoside diphosphatase (EC 3.6.1.5), encoded by C5DJ36_LACTC.
- CTP + H2O => CDP + H+ + phosphate in the cytoplasm. nucleoside triphosphatase (EC 3.6.1.5), encoded by C5DJ36_LACTC.
- ATP + CDP + 1.3323e-07 prot_C5DCL3 => ADP + CTP in the cytoplasm. nucleoside diphosphate kinase (No1), encoded by C5DCL3_LACTC.
- CDP + TRX1 => pmet_r_0976 in the cytoplasm. ribonucleotide reductase (arm), encoded by C5DEU8_LACTC or C5DCL1_LACTC or C5DBR1_LACTC.
- 0.00095785 prot_C5DEU8 + pmet_r_0976 => dCDP + H2O + TRX1 disulphide in the cytoplasm. ribonucleotide reductase (No1), encoded by C5DEU8_LACTC.
- ATP + dCDP + 1.3323e-07 prot_C5DCL3 => ADP + dCTP in the cytoplasm. nucleoside diphosphate kinase (No1), encoded by C5DCL3_LACTC.
- 0.00095785 prot_C5DCL1 + pmet_r_0976 => dCDP + H2O + TRX1 disulphide in the cytoplasm. ribonucleotide reductase (No2), encoded by C5DCL1_LACTC.
- 0.00095785 prot_C5DBR1 + pmet_r_0976 => dCDP + H2O + TRX1 disulphide in the cytoplasm. ribonucleotide reductase (No3), encoded by C5DBR1_LACTC.
- H2O + ITP => H+ + IDP + phosphate in the cytoplasm. nucleoside triphosphatase (EC 3.6.1.5), encoded by C5DJ36_LACTC.
- ATP + IDP + 1.3323e-07 prot_C5DCL3 => ADP + ITP in the cytoplasm. nucleoside diphosphate kinase (No1), encoded by C5DCL3_LACTC.
- D-glucose 6-phosphate => D-glucose 1-phosphate in the cytoplasm. phosphoglucomutase (EC 5.4.2.2), encoded by C5DGF0_LACTC.
- D-glucose 1-phosphate => D-glucose 6-phosphate in the cytoplasm. phosphoglucomutase (reversible) (EC 5.4.2.2), encoded by C5DGF0_LACTC.
- ATP + dIDP + 1.3323e-07 prot_C5DCL3 => ADP + dITP in the cytoplasm. nucleoside diphosphate kinase (No1), encoded by C5DCL3_LACTC.
- ADP + dITP + 2.0886e-05 prot_C5DCL3 => ATP + dIDP in the cytoplasm. nucleoside diphosphate kinase (reversible) (No1), encoded by C5DCL3_LACTC.
- ATP + dUDP + 1.3323e-07 prot_C5DCL3 => ADP + dUTP in the cytoplasm. nucleoside diphosphate kinase (No1), encoded by C5DCL3_LACTC.
- ADP + dUTP + 2.0886e-05 prot_C5DCL3 => ATP + dUDP in the cytoplasm. nucleoside diphosphate kinase (reversible) (No1), encoded by C5DCL3_LACTC.
- guanosine [mitochondrion] + phosphate [mitochondrion] + 4.7081e-06 prot_C5E222 [cytoplasm] => alpha-D-ribose 1-phosphate(2-) [mitochondrion] + guanine [mitochondrion]. guanosine phosphorylase (No1), encoded by C5E222_LACTC.
- alpha-D-ribose 1-phosphate(2-) [mitochondrion] + guanine [mitochondrion] + 1.7581e-06 prot_C5E222 [cytoplasm] => guanosine [mitochondrion] + phosphate [mitochondrion]. guanosine phosphorylase (reversible) (No1), encoded by C5E222_LACTC.

Subsystem: Purine metabolism